L-lysine biosynthesis via DAP pathway in Phenylobacterium hankyongense

Class: Amino-acid biosynthesis. Proteins placed by automatic annotation (unreviewed entries).

Sub-pathway: (S)-tetrahydrodipicolinate from L-aspartate
Step 1 of 4: aspartate kinase (EC 2.7.2.4). Genes: DJ021_02095 (A0A328AUG7)
  L-aspartate + ATP = 4-phospho-L-aspartate + ADP [RHEA:23776]
Step 2 of 4: aspartate-semialdehyde dehydrogenase (EC 1.2.1.11). Genes: asd (DJ021_05655, A0A328B071)
  L-aspartate 4-semialdehyde + phosphate + NADP(+) = 4-phospho-L-aspartate + NADPH + H(+) [RHEA:24284]
Step 3 of 4: 4-hydroxy-tetrahydrodipicolinate synthase (EC 4.3.3.7). Genes: dapA (DJ021_17670, A0A328B274)
  L-aspartate 4-semialdehyde + pyruvate = (2S,4S)-4-hydroxy-2,3,4,5-tetrahydrodipicolinate + H2O + H(+) [RHEA:34171]
Step 4 of 4: 4-hydroxy-tetrahydrodipicolinate reductase (EC 1.17.1.8). Genes: dapB (DJ021_06840, A0A328AY62)
  (S)-2,3,4,5-tetrahydrodipicolinate + NAD(+) + H2O = (2S,4S)-4-hydroxy-2,3,4,5-tetrahydrodipicolinate + NADH + H(+) [RHEA:35323]
  (S)-2,3,4,5-tetrahydrodipicolinate + NADP(+) + H2O = (2S,4S)-4-hydroxy-2,3,4,5-tetrahydrodipicolinate + NADPH + H(+) [RHEA:35331]

Sub-pathway: LL-2,6-diaminopimelate from (S)-tetrahydrodipicolinate (succinylase route)
Step 1 of 3: 2,3,4,5-tetrahydropyridine-2,6-dicarboxylate N-succinyltransferase (EC 2.3.1.117). Genes: dapD (DJ021_08870, A0A328B4F5)
  (S)-2,3,4,5-tetrahydrodipicolinate + succinyl-CoA + H2O = (S)-2-succinylamino-6-oxoheptanedioate + CoA [RHEA:17325]
Step 3 of 3: succinyl-diaminopimelate desuccinylase (EC 3.5.1.18). Genes: dapE (DJ021_08860, A0A328B1X2)
  N-succinyl-(2S,6S)-2,6-diaminopimelate + H2O = (2S,6S)-2,6-diaminopimelate + succinate [RHEA:22608]

Sub-pathway: DL-2,6-diaminopimelate from LL-2,6-diaminopimelate
Step 1 of 1: diaminopimelate epimerase (EC 5.1.1.7). Genes: dapF (DJ021_05540, A0A328B0B6)
  (2S,6S)-2,6-diaminopimelate = meso-2,6-diaminopimelate [RHEA:15393]

Sub-pathway: L-lysine from DL-2,6-diaminopimelate
Step 1 of 1: diaminopimelate decarboxylase (EC 4.1.1.20). Genes: lysA (DJ021_11360, A0A328AZ25)
  meso-2,6-diaminopimelate + H(+) = L-lysine + CO2 [RHEA:15101]
